# RNA processing > mRNA silencing > miRNA pathway > miRNA uridylation and cytidylation > uridylyltransferase (HESO1)

Organism: Helianthus annuus
Source: MapMan bin assignment (PLAZA 5.0)

Genes assigned to this bin (1):
- HanXRQChr08g0221161

Identifier: 16.9.2.9.1
Parent bin: RNA processing > mRNA silencing > miRNA pathway > miRNA uridylation and cytidylation
